MapMan bin: Photosynthesis > photophosphorylation > Cytb6/f to PS-I electron carriers
Species: Cucumis sativus L.
Database: MapMan bin assignment (PLAZA 5.0)
Identifier: 1.1.3
Parent bin: Photosynthesis > photophosphorylation
Child terms with annotated genes: Photosynthesis > photophosphorylation > Cytb6/f to PS-I electron carriers > plastocyanin copper-protein (PetE) (1); Photosynthesis > photophosphorylation > Cytb6/f to PS-I electron carriers > cytochrome hemoprotein (Cytc6a) (1)

Photosynthesis > photophosphorylation > Cytb6/f to PS-I electron carriers > plastocyanin copper-protein (PetE) (1):
CsaV3_3G046150

Photosynthesis > photophosphorylation > Cytb6/f to PS-I electron carriers > cytochrome hemoprotein (Cytc6a) (1):
- CsaV3_6G053010
